Pathway: Carbon fixation in photosynthetic organisms - Malus domestica (apple)
KEGG pathway mdm00710
Organism: Malus domestica (apple) (Eukaryotes > Plants > Eudicots > Rose family)
Derived from the reference map by orthology, which does not show that the pathway is active here.
Class: Metabolism > Energy metabolism

[Reductive pentose phosphate cycle (Calvin cycle) (module M00165, complete in this genome)]
(1) CO2 + D-Ribulose 1,5-bisphosphate => 3-Phospho-D-glycerate. D-Ribulose 1,5-bisphosphate + CO2 + H2O <=> 2 3-Phospho-D-glycerate (R00024, EC 4.1.1.39). Catalysed by ribulose-bisphosphate carboxylase large chain: 108171420, rbcL (71430835); ribulose-bisphosphate carboxylase small chain: 103416457, 103432255, 103444126, 103453824, 139190907.
(2) 3-Phospho-D-glycerate => 3-Phospho-D-glyceroyl phosphate. ATP + 3-Phospho-D-glycerate <=> ADP + 3-Phospho-D-glyceroyl phosphate (R01512, EC 2.7.2.3). Catalysed by phosphoglycerate kinase: 103433214, 103435384, 103435386, 103445876, 103445883.
(3) 3-Phospho-D-glyceroyl phosphate => D-Glyceraldehyde 3-phosphate. D-Glyceraldehyde 3-phosphate + Orthophosphate + NAD+ <=> 3-Phospho-D-glyceroyl phosphate + NADH + H+ (R01061, EC 1.2.1.12). Catalysed by glyceraldehyde 3-phosphate dehydrogenase (phosphorylating): 103403121, 103404229, 103435382, 103442164, 103445881, 103452095, 114825363. Alternatively: D-Glyceraldehyde 3-phosphate + Orthophosphate + NADP+ <=> 3-Phospho-D-glyceroyl phosphate + NADPH + H+ (R01063, EC 1.2.1.13). Catalysed by glyceraldehyde-3-phosphate dehydrogenase (NADP+) (phosphorylating): 103409404, 103425757, 103442070.
(4) D-Glyceraldehyde 3-phosphate <=> Glycerone phosphate (R01015, EC 5.3.1.1). Catalysed by triosephosphate isomerase (TIM): 103400302, 103422693, 103434073, 103435138, 114824837, 114827624.
(5) D-Glyceraldehyde 3-phosphate + Glycerone phosphate => D-Fructose 1,6-bisphosphate. D-Fructose 1,6-bisphosphate <=> Glycerone phosphate + D-Glyceraldehyde 3-phosphate (R01068, EC 4.1.2.13). Catalysed by fructose-bisphosphate aldolase, class I: 103402644, 103414232, 103416720, 103419428, 103447986, 103449399, 103449400, 103453790, 103453936, 103453937, 114822445, 114823197.
(6) D-Fructose 1,6-bisphosphate => D-Fructose 6-phosphate. D-Fructose 1,6-bisphosphate + H2O <=> D-Fructose 6-phosphate + Orthophosphate (R00762, EC 3.1.3.11). Catalysed by fructose-1,6-bisphosphatase I: 103402358, 103409370, 103416291, 103433550, 103444638, 103450517.
(7) D-Fructose 6-phosphate + D-Glyceraldehyde 3-phosphate <=> D-Erythrose 4-phosphate + D-Xylulose 5-phosphate (R01067, EC 2.2.1.1). Catalysed by transketolase: 103418499, 114826040.
(8) D-Erythrose 4-phosphate + Glycerone phosphate => Sedoheptulose 1,7-bisphosphate. Sedoheptulose 1,7-bisphosphate <=> Glycerone phosphate + D-Erythrose 4-phosphate (R01829, EC 4.1.2.13). Catalysed by fructose-bisphosphate aldolase, class I: 103402644, 103414232, 103416720, 103419428, 103447986, 103449399, 103449400, 103453790, 103453936, 103453937, 114822445, 114823197.
(9) From the product of step 7: D-Erythrose 4-phosphate + D-Fructose 6-phosphate => Sedoheptulose 7-phosphate + D-Glyceraldehyde 3-phosphate. Sedoheptulose 7-phosphate + D-Glyceraldehyde 3-phosphate <=> D-Erythrose 4-phosphate + D-Fructose 6-phosphate (R08575, EC 2.2.1.2). Catalysed by transaldolase: 103433158, 103437148, 103452497.
(10) From the product of step 8: Sedoheptulose 1,7-bisphosphate => Sedoheptulose 7-phosphate. Sedoheptulose 1,7-bisphosphate + H2O <=> Sedoheptulose 7-phosphate + Orthophosphate (R01845, EC 3.1.3.37). Catalysed by sedoheptulose-bisphosphatase: 103435411, 103444794, 103445810, 103455093.
(11) Sedoheptulose 7-phosphate + D-Glyceraldehyde 3-phosphate <=> D-Ribose 5-phosphate + D-Xylulose 5-phosphate (R01641, EC 2.2.1.1). Catalysed by transketolase: 103418499, 114826040.
(12) D-Ribose 5-phosphate <=> D-Ribulose 5-phosphate (R01056, EC 5.3.1.6). Catalysed by ribose 5-phosphate isomerase A: 103402620, 103446073, 103451020, 103451598, 139187457.
(13) From the product of step 11: D-Xylulose 5-phosphate => D-Ribulose 5-phosphate. D-Ribulose 5-phosphate <=> D-Xylulose 5-phosphate (R01529, EC 5.1.3.1). Catalysed by ribulose-phosphate 3-epimerase: 103404212, 103437847, 103442148, 103455372.
(14) D-Ribulose 5-phosphate => D-Ribulose 1,5-bisphosphate. ATP + D-Ribulose 5-phosphate <=> ADP + D-Ribulose 1,5-bisphosphate (R01523, EC 2.7.1.19). Catalysed by phosphoribulokinase: 103436834, 114823680.

[C4-dicarboxylic acid cycle, NAD - malic enzyme type (module M00171, complete in this genome)]
(1) Phosphoenolpyruvate => Oxaloacetate. Orthophosphate + Oxaloacetate <=> H2O + Phosphoenolpyruvate + CO2 (R00345, EC 4.1.1.31). Catalysed by phosphoenolpyruvate carboxylase: 103402738, 103427458, 103431561, 103432220, 103432225, 103448757, 103451698.
(2) Oxaloacetate <=> L-Aspartate. L-Aspartate + 2-Oxoglutarate <=> Oxaloacetate + L-Glutamate (R00355, EC 2.6.1.1). Catalysed by aspartate aminotransferase, cytoplasmic: 103410741, 103415469, 103441178; aspartate aminotransferase, mitochondrial: 103405859.
(3) L-Aspartate <=> Oxaloacetate. Reaction R00355 (103410741, 103415469, 103441178, 103405859), as in step 2 of module M00171.
(4) Oxaloacetate => (S)-Malate. (S)-Malate + NAD+ <=> Oxaloacetate + NADH + H+ (R00342, EC 1.1.1.37). Catalysed by malate dehydrogenase: 103405182, 103435358, 103453451, 114827711; malate dehydrogenase: 103405405, 103424543, 103431524, 103436249, 103437822, 103448751, 103455965.
(5) (S)-Malate => Pyruvate. (S)-Malate + NAD+ <=> Pyruvate + CO2 + NADH + H+ (R00214, EC 1.1.1.39). Catalysed by malate dehydrogenase (decarboxylating): 103406865, 103410089, 103420647, 103426311.
(6) Pyruvate <=> L-Alanine. L-Alanine + 2-Oxoglutarate <=> Pyruvate + L-Glutamate (R00258, EC 2.6.1.2). Catalysed by alanine transaminase: 103443626; glutamate--glyoxylate aminotransferase: 103403075, 103452041.
(7) L-Alanine <=> Pyruvate. Reaction R00258 (103443626, 103403075, 103452041), as in step 6 of module M00171.
(8) Pyruvate => Phosphoenolpyruvate. ATP + Pyruvate + Orthophosphate <=> AMP + Phosphoenolpyruvate + Diphosphate (R00206, EC 2.7.9.1). Catalysed by pyruvate, orthophosphate dikinase: 103403813, 103403814, 103421861, 103424027, 103453016.

[C4-dicarboxylic acid cycle, NADP - malic enzyme type (module M00172, complete in this genome)]
(1) Phosphoenolpyruvate => Oxaloacetate. Reaction R00345 (103402738, 103427458, 103431561, 103432220, 103432225, 103448757, 103451698), as in step 1 of module M00171.
(2) Oxaloacetate => (S)-Malate. (S)-Malate + NADP+ <=> Oxaloacetate + NADPH + H+ (R00343, EC 1.1.1.82). Catalysed by malate dehydrogenase (NADP+): 103402801, 103408309.
(3) (S)-Malate <=> Pyruvate + CO2. (S)-Malate + NADP+ <=> Pyruvate + CO2 + NADPH + H+ (R00216, EC 1.1.1.40). Catalysed by malate dehydrogenase (oxaloacetate-decarboxylating)(NADP+): 103400711, 103417117, 103420136, 103421148, 103424699, 103424986, 103426653, 103433316, 114827015.
(4) Pyruvate => Phosphoenolpyruvate. Reaction R00206 (103403813, 103403814, 103421861, 103424027, 103453016), as in step 8 of module M00171.

[Further reactions]
  Oxaloacetate => Phosphoenolpyruvate. ATP + Oxaloacetate <=> ADP + Phosphoenolpyruvate + CO2 (R00341, EC 4.1.1.49). Catalysed by phosphoenolpyruvate carboxykinase (ATP): 103417932, 103421316.

[Compounds on the reference map, across all species]
H2O; CO2; Pyruvate; Oxaloacetate; L-Alanine; L-Aspartate; Phosphoenolpyruvate; D-Fructose 6-phosphate; Glycerone phosphate; D-Ribose 5-phosphate; D-Glyceraldehyde 3-phosphate; (S)-Malate; 3-Phospho-D-glycerate; D-Ribulose 5-phosphate; D-Xylulose 5-phosphate; 3-Phospho-D-glyceroyl phosphate; D-Erythrose 4-phosphate; D-Fructose 1,6-bisphosphate; Sedoheptulose 1,7-bisphosphate; D-Ribulose 1,5-bisphosphate; Sedoheptulose 7-phosphate

[Modules complete in this genome]
  C4-dicarboxylic acid cycle, phosphoenolpyruvate carboxykinase type (M00170)
  C4-dicarboxylic acid cycle, NAD - malic enzyme type (M00171)
  C4-dicarboxylic acid cycle, NADP - malic enzyme type (M00172)
  CAM (Crassulacean acid metabolism), dark (M00168)
  Reductive pentose phosphate cycle (Calvin cycle) (M00165)
  CAM (Crassulacean acid metabolism), light (M00169)

[Related pathways]
  Glycolysis / Gluconeogenesis; Phenylalanine, tyrosine and tryptophan biosynthesis; Glyoxylate and dicarboxylate metabolism
